One subsystem of 1578165.6 (emmamglass/ProbioticsAndWomensHealth), a genome-scale metabolic model of Mycobacteroides saopaulense: 3 reactions and 4 genes.
The model file names no subsystems; reactions are grouped by the subsystem or pathway that their identifiers have in BiGG, VMH, KEGG or MetaCyc, so a group may be only a fragment of its pathway.
The model names genes by KEGG entries, such as msd:MYSTI_03692. These are probably homologs, not this organism's own genes.

1. Propanoyl-Coa:Nadp+ 2-Oxidoreductase, Nucleus, EC 1.3.1.-, 1.3.1.84
   NADP + Propionyl-CoA <-> Acrylyl-CoA + NADPH + H+  (cytosol)
   Genes: msd:MYSTI_03692 or mbd:MEBOL_000911

2. (3S)-citramalyl-CoA hydro-lyase (mesaconyl-C4-CoA-forming), EC 4.2.1.153
   (E)-3-carboxybut-2-enoyl-CoA + H2O <-> L-Citramalyl-CoA  (cytosol)
   Genes: mva:Mvan_0531

3. Succinyl-Coa:Malate Coa-Transferase, EC 2.8.3.-, 2.8.3.22
   Succinyl-CoA + L-Malate <-> Malyl-CoA + Succinate  (cytosol)
   Genes: rca:Rcas_0910

Subsystem: Carbon fixation pathways in prokaryotes